Toluene degradation - Nordella sp. HKS 07
KEGG pathway noh00623
Organism: Nordella sp. HKS 07 (Prokaryotes > Bacteria > Alphaproteobacteria > Nordella)
Derived from the reference map by orthology, which does not show that the pathway is active here.
Class: Metabolism > Xenobiotics biodegradation and metabolism

[Reactions]
- 4-Methylcatechol => 3-Methyl-cis,cis-hexadienedioate. 4-Methylcatechol + Oxygen <=> 3-Methyl-cis,cis-hexadienedioate (R05299, EC 1.13.11.1). Catalysed by catechol 1,2-dioxygenase: catA (G5V57_09060).
- 3-Chloro-2-methyldienelactone => 3-Chloro-2-methylmaleylacetate. 3-Chloro-2-methyldienelactone + H2O <=> 3-Chloro-2-methylmaleylacetate (R09220, EC 3.1.1.45). Catalysed by carboxymethylenebutenolidase: G5V57_14825, G5V57_17320, G5V57_28660.
- 2-Chloro-5-methyl-cis-dienelactone => 2-Chloro-5-methylmaleylacetate. 2-Chloro-5-methyl-cis-dienelactone + H2O <=> 2-Chloro-5-methylmaleylacetate (R09222, EC 3.1.1.45). Catalysed by carboxymethylenebutenolidase: G5V57_14825, G5V57_17320, G5V57_28660.
- 2-Chloro-5-methylmaleylacetate => 5-Methylmaleylacetate. 2-Chloro-5-methylmaleylacetate + NADH + H+ <=> 5-Methylmaleylacetate + NAD+ + Hydrochloric acid (R09223, EC 1.3.1.32). Catalysed by maleylacetate reductase: G5V57_02760.
- 5-Methylmaleylacetate => 2-Methyl-3-oxoadipate. 5-Methylmaleylacetate + NADH + H+ <=> 2-Methyl-3-oxoadipate + NAD+ (R09224, EC 1.3.1.32). Catalysed by maleylacetate reductase: G5V57_02760.
